Organism: Candidatus Pristimantibacillus lignocellulolyticus, genome GCA_023639215.1 (Bacilli); 8 of 16 orthologous groups of one pathway present.

- RpoA, DNA-directed RNA polymerase, alpha subunit/40 kD subunit (COG0202): NAG76_08295 (URN96216.1, 314 aa)
- RpoB, DNA-directed RNA polymerase, beta subunit/140 kD subunit (COG0085): NAG76_08105 (URN96178.1, 1206 aa)
- RpoC, DNA-directed RNA polymerase, beta' subunit/160 kD subunit (COG0086): NAG76_08110 (URN96179.1, 1208 aa)
- RpoD, DNA-directed RNA polymerase, sigma subunit (sigma70/sigma32) (COG0568): NAG76_21200 (URN94306.1, 376 aa)
- RpoE, DNA-directed RNA polymerase specialized sigma subunit, sigma24 family (COG1595): NAG76_04785 (URN95564.1, 179 aa), NAG76_04900 (URN95585.1, 171 aa), NAG76_05305 (URN95663.1, 114 aa), NAG76_05405 (URN95683.1, 168 aa), NAG76_06335 (URN95860.1, 185 aa), NAG76_08060 (URN96169.1, 218 aa), NAG76_08535 (URN96243.1, 188 aa), NAG76_08920 (URN96316.1, 177 aa), NAG76_08985 (URN96329.1, 198 aa), NAG76_09490 (URN96427.1, 177 aa), NAG76_10865 (URN96686.1, 187 aa), NAG76_12620 (URN92697.1, 168 aa), NAG76_17420 (URN93593.1, 300 aa), NAG76_17455 (URN93600.1, 304 aa), NAG76_18880 (URN96883.1, 181 aa), NAG76_20165 (URN94112.1, 198 aa), NAG76_21450 (URN94356.1, 182 aa)
- RpoE, DNA-directed RNA polymerase, delta subunit (COG3343): NAG76_04635 (URN95534.1, 181 aa)
- RpoZ, DNA-directed RNA polymerase, subunit K/omega (COG1758): NAG76_15730 (URN93273.1, 85 aa)
- FliA, DNA-directed RNA polymerase specialized sigma subunit (COG1191): NAG76_01790 (URN95018.1, 257 aa), NAG76_16565 (URN93433.1, 261 aa)
Not found in this genome: RpoEps (COG5503), RpoF (COG1460), RpoN (COG1508), RPB5 (COG2012), RPB7 (COG1095), RPB9 (COG1594), RPB11 (COG1761), RPC10 (COG1996)

Pathway or system: RNA polymerase.
